matairesinol biosynthesis

Organism: Salvia miltiorrhiza Bunge
Source: RedsageCyc enzyme list, placed on PMN pathways by enzyme name (computationally predicted pathway/genome database)

Reaction steps:
1. 2 coniferyl alcohol + hydrogen peroxide => 2 coniferyl alcohol radical + 2 H2O (EC 1.11.1.7; RXN-17352)
   no enzyme is linked to this step in the database
2. 4 coniferyl alcohol + dioxygen => 4 coniferyl alcohol radical + 2 H2O (EC 1.10.3.2; RXN-17351)
   no enzyme is linked to this step in the database
3. 2 coniferyl alcohol radical => (+)-pinoresinol (EC 1.10.3.-; RXN-8677)
   enzyme: (+)-pinoresinol-forming dirigent protein, encoded by SMIL_00012285, SMIL_00029295, SMIL_00022692
   follows step 1
4. H+ + (+)-pinoresinol + NADPH => (+)-lariciresinol + NADP+ (EC 1.23.1.1; RXN-8678)
   enzyme: (+)-pinoresinol reductase, encoded by SMIL_00000661, SMIL_00020405
5. (+)-lariciresinol + NADPH + H+ => (-)-secoisolariciresinol + NADP+ (EC 1.23.1.2; RXN-8679)
   enzyme: (-)-lariciresinol reductase, encoded by SMIL_00000661
   enzyme: (+)-lariciresinol reductase, encoded by SMIL_00020405
6. (-)-secoisolariciresinol + NAD+ => H+ + (3R,4R)-3,4-bis(4-hydroxy-3-methoxybenzyl)tetrahydro-2-furanol + NADH (EC 1.1.1; RXN-8680)
   enzyme: (-)-secoisolariciresinol dehydrogenase, encoded by SMIL_00024660
7. (3R,4R)-3,4-bis(4-hydroxy-3-methoxybenzyl)tetrahydro-2-furanol + NAD+ => H+ + (-)-matairesinol + NADH (EC 1.1.1.-; RXN-8681)
   enzyme: (-)-lactol dehydrogenase, encoded by SMIL_00024660
8. 2 coniferyl alcohol radical => (-)-pinoresinol (RXN-17353)
   no enzyme is linked to this step in the database
   follows step 2, 1
9. (-)-pinoresinol + NADPH + H+ => (-)-lariciresinol + NADP+ (EC 1.23.1.3; RXN-8683)
   enzyme: (+)-pinoresinol reductase, encoded by SMIL_00000661, SMIL_00020405
10. (-)-lariciresinol + NADPH + H+ => (+)-secoisolariciresinol + NADP+ (EC 1.23.1.4; RXN-8684)
   enzyme: (-)-lariciresinol reductase, encoded by SMIL_00000661
   enzyme: (+)-lariciresinol reductase, encoded by SMIL_00020405

Genes (6): SMIL_00012285, SMIL_00029295, SMIL_00022692, SMIL_00000661, SMIL_00020405, SMIL_00024660

Identifier: PWY-5466
Pathway class: Lignan Biosynthesis
Linked pathways: (+)-pinoresinol -> sesamin biosynthesis; coniferyl alcohol -> phenylpropanoid biosynthesis
Evidence in the reference record: computational

Summary (from the reference record of this pathway):
General background: Lignans are a group of dimeric and/or oligomeric plant natural compounds of phenylpropanoid origin. They represent a structurally highly diverse compound class that is characterized by a 8,8'-linkage found in the C6-C3 dimers of coniferyl alcohol or other cinnamoyl alcohols although other interunit linkages (e.g. 8-5', 8-O-4) may also occur. Lignans and lignins are biosynthesized in two major branches which descend from the phenylpropanoid pathway. During the conquest of land this pathway has been substantially advanced with consequences for derivative biosyntheses such as for lignins/lignans, hydrolyzable and condensed tannins and flavonoids. Lignans are widespread among the plant kingdom but have not been found in aquatic plants such as algae indicating their crucial contribution to adaptation and fitness of terrestrial plants [PMID 11423139]. The structural biopolymers lignins and lignans accomplish different tasks in plants, lignins are involved in structural support and lignans have been attributed to protection and defense as their primary physiological functions. Taken together lignins and lignans count for about 30% of carbon in vascular plants. Beside their recognized functions as defense compounds in plants some lignans have attracted the attention of scientists because of their application in medicine and human health. Lignans possess most effective health protective and curative properties and have been employed as antioxidants [PMID 14995053], anti-carcinogenic agents [PMID 10800470] [PMID 16311631] and phytoestrogens [PMID 15377220]. Lignans can be subdivided into several structural subfamilies. The matairesinol pathway is an excellent example for a pathway that not only contains several types of lignans but also gives rise to other lignan subfamilies. (+)-pinoresinol (a furofuran) is sequentially converted to (+)-lariciresinol (a benzylaryltetrahydrofuran), (-)-secoisolariciresinol (a dibenzylbutane) and (-)-matairesinol (a dibenzylbutyrolactone) which is an intermediate in the biosynthetic route towards podophyllotoxin (an aryltetrahydronaphthalene) (compare 6-methoxypodophyllotoxin biosynthesis). About the pathway: Most lignans are optically active which results from the stereo-specific linkage that builds the various dimers. The unique protein that mediates the regio- and stereospecificity of bimolecular phenoxy radical coupling to generate oligomeric lignans and polymeric lignins has been identified and characterized [PMID 8994027]. It could be demonstrated that this protein forms a multigene family in plants [PMID 12359517] which are not limited to the formation of lignans but has been found to be involved in other biosyntheses of various phenolics employing corresponding radicals. The protein named 'dirigent protein' (DP) does not express any catalytic activity and serves only to bind and orientate the coniferyl alcohol-derived free radicals [PMID 10859176] [PMID 16023845]. The first step of the biosynthesis therefore includes two proteins, one enzyme which may be a unspecific oxidase and/or laccase and the dirigent protein mediating the radical-radical coupling with two coniferyl alcohol radical substrates [PMID 12135368] [PMID 14992596]. Two distinct enzyme classes of (+)-pinoresinol/(+)-lariciresinol reductase (PLR) have been identified that catalyze the second step in the matairesinol biosynthesis. Those enzymes are bifunctional and catalyze the enantioselective reduction of (+)-pinoresinol and (+)-lariciresinol towards (-)-secoisolaricinol as discovered in Forsythia [PMID 8910615] - left branch of the pathway- or engenders the formation of the opposite enantiomer (+)-secoisolariciresinol from (-)-pinoresinol and (-)-lariciresinol intermediates as demonstrated in western red cedar [PMID 9872995] - right branch of the pathway. Those enantiospecific enzymes have also been found in different species of the same genus [PMID 15949826]. Another bifunctional enzyme, i.e. (-)-secoisolariciresinol dehydrogenase (SDH) affords the formation of (-)-matairesinol [PMID 2037574] via the stable intermediate (-)-lactol [PMID 11278426]. The reaction mechanism was investigated in detail by means of the crystallized protein and it was shown that a catalytic triad with a strictly conserved tyrosine residue [PMID 15653677] was essential for catalytic activity [PMID 16493463].
